# Vesicle trafficking > endocytic trafficking > ESCRT-mediated sorting > ESCRT-III complex

Organism: Olea europaea
Source: MapMan bin assignment (PLAZA 5.0)

Vesicle trafficking > endocytic trafficking > ESCRT-mediated sorting > ESCRT-III complex > component VPS20 (2):
- Oeu022909.3
- Oeu050306.1

Vesicle trafficking > endocytic trafficking > ESCRT-mediated sorting > ESCRT-III complex > component VPS32/SNF7 (3):
- Oeu000335.2
- Oeu057341.1
- Oeu021465.1

Vesicle trafficking > endocytic trafficking > ESCRT-mediated sorting > ESCRT-III complex > component VPS2/CHMP2 (6):
Oeu000304.1, Oeu002851.2, Oeu039675.2, Oeu000492.1, Oeu033805.1, Oeu049520.1

Vesicle trafficking > endocytic trafficking > ESCRT-mediated sorting > ESCRT-III complex > associated component VPS46/CHMP1 (4):
Oeu001924.1 Oeu016049.1 Oeu052811.1 Oeu045663.4

Vesicle trafficking > endocytic trafficking > ESCRT-mediated sorting > ESCRT-III complex > associated component VPS60 (1):
Oeu009249.1

Vesicle trafficking > endocytic trafficking > ESCRT-mediated sorting > ESCRT-III complex > associated component FREE1 (2):
Oeu013884.1, Oeu026639.2

Vesicle trafficking > endocytic trafficking > ESCRT-mediated sorting > ESCRT-III complex > regulatory component PROS (1):
Oeu039115.1

Identifier: 22.4.1.3
Parent bin: Vesicle trafficking > endocytic trafficking > ESCRT-mediated sorting
Child terms with annotated genes: Vesicle trafficking > endocytic trafficking > ESCRT-mediated sorting > ESCRT-III complex > component VPS20 (2); Vesicle trafficking > endocytic trafficking > ESCRT-mediated sorting > ESCRT-III complex > component VPS32/SNF7 (3); Vesicle trafficking > endocytic trafficking > ESCRT-mediated sorting > ESCRT-III complex > component VPS2/CHMP2 (6); Vesicle trafficking > endocytic trafficking > ESCRT-mediated sorting > ESCRT-III complex > associated component VPS46/CHMP1 (4); Vesicle trafficking > endocytic trafficking > ESCRT-mediated sorting > ESCRT-III complex > associated component VPS60 (1); Vesicle trafficking > endocytic trafficking > ESCRT-mediated sorting > ESCRT-III complex > associated component FREE1 (2); Vesicle trafficking > endocytic trafficking > ESCRT-mediated sorting > ESCRT-III complex > regulatory component PROS (1)
